One subsystem of EMBL GEMs Acinetobacter towneri DSM 14962 CIP 107472, a genome-scale metabolic model of Acinetobacter towneri DSM 14962 CIP 107472: 35 reactions and 11 genes.
The model file names no subsystems; reactions are grouped by the subsystem or pathway that their identifiers have in BiGG, VMH, KEGG or MetaCyc, so a group may be only a fragment of its pathway.

- 2-Dehydro-D-gluconate [extracellular space] <-> 2-Dehydro-D-gluconate [periplasm]. Ketogluconate transport via diffusion  extracellular to periplasm, no gene assigned.
- 4-Hydroxybenzaldehyde [extracellular space] <-> 4-Hydroxybenzaldehyde [periplasm]. 4-hydroxybenzaldehyde transport via diffusion (extracellular to periplasm), encoded by WP_004971546.1 or pal [WP_004971799_1].
- Adenosine [extracellular space] <-> Adenosine [periplasm]. Adenosine transport via diffusion (extracellular to periplasm), encoded by WP_004974189.1.
- Arsenate [extracellular space] <-> Arsenate [periplasm]. Arsenate transporter (extracellular to periplasm), encoded by WP_004971546.1 or pal [WP_004971799_1].
- Butanol [extracellular space] <-> Butanol [periplasm]. Butanol transport via diffusion (extracellular to periplasm), encoded by WP_004971546.1 or pal [WP_004971799_1].
- Benzoate [extracellular space] <-> Benzoate [periplasm]. Benzoate transport via diffusion (extracellular to periplasm), encoded by WP_004971546.1 or pal [WP_004971799_1] or WP_004976040.1.
- Choline sulfate [extracellular space] <-> Choline sulfate [periplasm]. CHOLS LPAREN ex RPAREN, encoded by WP_004974932.1.
- Chloramphenicol [periplasm] + H+ [periplasm] -> H+ [cytosol] + Chloramphenicol [extracellular space]. Chloramphenicol transport via TolC system, encoded by J4G44_RS05630 [WP_004972282_1] and WP_004972283.1 and WP_026438398.1.
- Chromate [extracellular space] <-> Chromate [periplasm]. Cromate transport via diffusion (extracellular to periplasm), encoded by WP_004971546.1 or pal [WP_004971799_1].
- Dodecanoate (n-C12:0) [extracellular space] -> Dodecanoate (n-C12:0) [periplasm]. Fatty acid (dodecanoate) transport via facilitated irreversible diffusion (extracellular to periplasm), encoded by WP_004973097.1.
- Doxorubicin [periplasm] + H+ [periplasm] -> H+ [cytosol] + Doxorubicin [extracellular space]. Doxorubicin transport via TolC system, encoded by J4G44_RS05630 [WP_004972282_1] and WP_004972283.1 and WP_026438398.1.
- Fe-enterobactin [extracellular space] + H+ [periplasm] -> H+ [cytosol] + Fe-enterobactin [periplasm]. Fe-enterobactin transport via ton system (extracellular), no gene assigned.
- Fusidic acid [periplasm] + H+ [periplasm] -> H+ [cytosol] + Fusidic acid [extracellular space]. Fusidic acid transport via TolC system, encoded by J4G44_RS05630 [WP_004972282_1] and WP_004972283.1 and WP_026438398.1.
- Guanine [extracellular space] <-> Guanine [periplasm]. Guanine transport via diffusion (extracellular to periplasm), encoded by WP_004971546.1 or pal [WP_004971799_1] or WP_004974189.1.
- Hexadecanoate (n-C16:0) [extracellular space] -> Hexadecanoate (n-C16:0) [periplasm]. Hexadecanoate transport via facilitated irreversible diffusion (extracellular to periplasm), encoded by WP_004973097.1.
- Hexadecenoate (n-C16:1) [extracellular space] -> Hexadecenoate (n-C16:1) [periplasm]. Hexadecenoate transport via facilitated irreversible diffusion (extracellular to periplasm), encoded by WP_004973097.1.
- 4-Hydroxyphenylacetate [extracellular space] <-> 4-Hydroxyphenylacetate [periplasm]. 4-hydroxyphenylacetate transport via diffusion (extracellular to periplasm), encoded by WP_004976633.1.
- Isobutyrate [extracellular space] <-> Isobutyrate [periplasm]. Isobutyrate transport via diffusion (extracellular to periplasm), encoded by WP_004971546.1 or pal [WP_004971799_1].
- Inosine [extracellular space] <-> Inosine [periplasm]. Inosine transport via diffusion (extracellular to periplasm), encoded by WP_004974189.1.
- KDO(2)-lipid IV(A) [periplasm] -> KDO(2)-lipid IV(A) [extracellular space]. KDO(2)-lipid IV A transport via vector (periplasm to extracellular), no gene assigned.
- H+ [periplasm] + Minocycline [periplasm] -> H+ [cytosol] + Minocycline [extracellular space]. Minocycline transport via TolC system, encoded by J4G44_RS05630 [WP_004972282_1] and WP_004972283.1 and WP_026438398.1.
- Octadecanoate (n-C18:0) [extracellular space] -> Octadecanoate (n-C18:0) [periplasm]. Octadecanoate transport via facilitated irreversible diffusion (extracellular to periplasm), encoded by WP_004973097.1.
- Octadecenoate (n-C18:1) [extracellular space] -> Octadecenoate (n-C18:1) [periplasm]. Octadecenoate (n-C18:1) transport via facilitated irreversible diffusion (extracellular to periplasm), encoded by WP_004973097.1.
- Oxalate [extracellular space] <-> Oxalate [periplasm]. Oxalate:Formate antiporter (extracellular to periplasm), encoded by WP_004971546.1 or pal [WP_004971799_1].
- P-methyltoluene [extracellular space] <-> P-methyltoluene [periplasm]. P Xylt1, no gene assigned.
- H+ [periplasm] + Salmochelin-S4-Fe-III [extracellular space] -> H+ [cytosol] + Salmochelin-S4-Fe-III [periplasm]. Salmochelin S4 Fe III transport via ton system extracellular, no gene assigned.
- Toluene [extracellular space] <-> Toluene [periplasm]. Toluene  outer membrane porin transport, encoded by WP_004971546.1 or pal [WP_004971799_1] or WP_004975217.1.
- Tetradecanoate (n-C14:0) [extracellular space] -> Tetradecanoate (n-C14:0) [periplasm]. Tetradecanoate transport via facilitated irreversible diffusion (extracellular to periplasm), encoded by WP_004973097.1.
- Tetradecenoate (n-C14:1) [extracellular space] -> Tetradecenoate (n-C14:1) [periplasm]. Tetradecenoate transport via facilitated irreversible diffusion (extracellular to periplasm), encoded by WP_004973097.1.
- H+ [periplasm] + Tetracycline [periplasm] -> H+ [cytosol] + Tetracycline [extracellular space]. Tetracycline transport via TolC system, encoded by J4G44_RS05630 [WP_004972282_1] and WP_004972283.1 and WP_026438398.1.
- Uridine [extracellular space] <-> Uridine [periplasm]. Uridine transport via diffusion (extracellular to periplasm), encoded by WP_004974189.1.
- Novobiocin [extracellular space] <-> Novobiocin [periplasm]. Novobiocin transport via diffusion (extracellular to periplasm), spontaneous (no gene).
- H+ [periplasm] + Novobiocin [periplasm] -> H+ [cytosol] + Novobiocin [extracellular space]. Novobiocin transport via TolC system, encoded by J4G44_RS05630 [WP_004972282_1] and WP_004972283.1 and WP_026438398.1.
- Rifampin [extracellular space] <-> Rifampin [periplasm]. Rifampin transport via diffusion (extracellular to periplasm), spontaneous (no gene).
- H+ [periplasm] + Rifampin [periplasm] -> H+ [cytosol] + Rifampin [extracellular space]. Rifampin transport via TolC system, encoded by J4G44_RS05630 [WP_004972282_1] and WP_004972283.1 and WP_026438398.1.

Subsystem: Transport, Outer Membrane